# O-Antigen repeat unit biosynthesis - Thermoanaerobacterium thermosaccharolyticum DSM 571
KEGG pathway ttm00542
Organism: Thermoanaerobacterium thermosaccharolyticum DSM 571 (Prokaryotes > Bacteria > Clostridia > Thermoanaerobacterium)
The steps and any description are KEGG's general ones. This genome's genes are matched to them by orthology.
Class: Metabolism > Glycan biosynthesis and metabolism

O-antigen is a repetitive glycan polymer synthesized as the most variable part in the lipopolysaccharide (LPS) biosynthesis (map00541). Structural diversity of O-antigen repeat units results from genetic diversity as summarized here for completely sequenced Escherichia coli genomes, many of which are for pathogenic strains.

Genes
Tthe_2527: Glycosyl transferase, family 4, conserved region [K02851; EC 2.7.8.33, 2.7.8.35]
Tthe_1324: conserved hypothetical protein [K02851; EC 2.7.8.33, 2.7.8.35]
